Teichoic acid biosynthesis - Burkholderia ambifaria AMMD
KEGG pathway bam00552
Organism: Burkholderia ambifaria AMMD (Prokaryotes > Bacteria > Betaproteobacteria > Burkholderia)
The steps and any description are KEGG's general ones. This genome's genes are matched to them by orthology.
Class: Metabolism > Glycan biosynthesis and metabolism

[Reactions]
- di-trans,poly-cis-Undecaprenyl diphosphate => di-trans,poly-cis-Undecaprenyl phosphate. di-trans,poly-cis-Undecaprenyl diphosphate + H2O <=> di-trans,poly-cis-Undecaprenyl phosphate + Orthophosphate (R05627, EC 3.6.1.27). Catalysed by undecaprenyl-diphosphatase: Bamb_0794, Bamb_1204; undecaprenyl-diphosphatase: Bamb_4984.
